Organism: Pseudobacillus wudalianchiensis. Proteins placed by automatic annotation (unreviewed entries).

Sub-pathway: (S)-malate from isocitrate
Step 2 of 2: malate synthase (EC 2.3.3.9). Genes: glcB (A8F95_07430, A0A1B9ATT3)
  glyoxylate + acetyl-CoA + H2O = (S)-malate + CoA + H(+) [RHEA:18181]

Pathway: glyoxylate cycle (carbohydrate metabolism) in Pseudobacillus wudalianchiensis.
